Bacterial chemotaxis - Jatrophihabitans cynanchi
KEGG pathway jcy02030
Organism: Jatrophihabitans cynanchi (Prokaryotes > Bacteria > Actinomycetota > Jatrophihabitans)
Projected from a reference pathway through KEGG orthologs, so not all of it need apply to this organism.
Only part of this genome's gene assignments is listed here.
Class: Cellular Processes > Cell motility

[Interactions and regulation (reference wiring, genes placed by orthology)]
M6B22_03580 [cheA] activates M6B22_03595 [cheB] by phosphorylation.

[Genes]
M6B22_03600: protein-glutamate O-methyltransferase CheR [K00575; EC 2.1.1.80]
fliG (M6B22_12905): flagellar motor switch protein FliG [K02410]
fliN (M6B22_12840): flagellar motor switch protein FliN [K02417]
M6B22_03580: chemotaxis protein CheW [K03407; EC 2.7.13.3]
M6B22_03595: chemotaxis response regulator protein-glutamate methylesterase [K03412; EC 3.1.1.61, 3.5.1.44]
